Target: Gja1
Organism: Rattus norvegicus (translated from human by orthology)
Evidence: text mining, prediction, high-throughput screens or automatic expansion of pathway diagrams; not curated as such by hand
Identifier: P08050
Protein name: Gap junction alpha-1 protein

Text-mined or predicted regulation:
Cdk5 (Cyclin-dependent kinase 5) acts on Gja1 [REACH, Sparser; PMID 25952543, 27229925, 32009957]
Egf acts on Gja1 [REACH; PMID 28769766, 29600160, 31550517]
A0A8I6G4B8 acts on Gja1 [REACH; PMID 25760256]
Aga acts on Gja1 [REACH, Sparser; PMID 21630325]
Agt (Angiotensinogen) acts on Gja1 [REACH, Sparser; PMID 30419280]
Cbx1 acts on Gja1 [REACH; PMID 29587860]
Cyp1b1 (Cytochrome P450 1B1) acts on Gja1 [Sparser; PMID 30414946]
D4A5V8 acts on Gja1 [NetworKIN; PMID 17570479]
Gsk3b acts on Gja1 [NetworKIN; PMID 17570479]
Igf1r (Insulin-like growth factor 1 receptor) acts on Gja1 [NetworKIN; PMID 17570479]
Ins1 (Insulin-1) acts on Gja1 [REACH; PMID 25760256]
Mapk8 acts on Gja1 [NetworKIN; PMID 17570479]
Pcsk7 (Proprotein convertase subtilisin/kexin type 7) acts on Gja1 [REACH, Sparser; PMID 23973256]
Pth (Parathyroid hormone) acts on Gja1 [REACH, Sparser; PMID 21630325]
S1pr1 (Sphingosine 1-phosphate receptor 1) acts on Gja1 [REACH; PMID 26762268]
S1pr2 (Sphingosine 1-phosphate receptor 2) acts on Gja1 [REACH; PMID 26762268]
S1pr3 acts on Gja1 [REACH; PMID 26762268]
Tyk2 acts on Gja1 [Sparser; PMID 27235399]
Esr1 induces transcription of Gja1 [ExTRI, GEREDB; PMID 12810571, 15028626, 22962310]
Fos (Protein c-Fos) induces transcription of Gja1 [ExTRI; PMID 12064606, 17895291, 8606973]
Hnf4a induces transcription of Gja1 [ExTRI; PMID 18513187, 9601103]
Nono (Non-POU domain-containing octamer-binding protein) induces transcription of Gja1 [ExTRI; PMID 19423654, 21642354]
A0A8I5ZRK0 induces transcription of Gja1 [ExTRI; PMID 22669741]
A6HDD5 induces transcription of Gja1 [ExTRI; PMID 14644504]
A6I1X6 induces transcription of Gja1 [ExTRI; PMID 21205823]
A6JX14 induces transcription of Gja1 [ExTRI; PMID 15606792]
A6K6Z2 represses transcription of Gja1 [GEREDB; PMID 17164425]
Cebpb (CCAAT/enhancer-binding protein beta) induces transcription of Gja1 [ExTRI; PMID 20690902]
Ewsr1 induces transcription of Gja1 [ExTRI; PMID 23313578]
Fli1 induces transcription of Gja1 [ExTRI; PMID 23313578]
Foxp1 (Forkhead box protein P1) induces transcription of Gja1 [ExTRI; PMID 21606195]
Hnf1b (Hepatocyte nuclear factor 1-beta) induces transcription of Gja1 [ExTRI; PMID 24798773]
Lhx2 induces transcription of Gja1 [ExTRI; PMID 16652385]
Myc (Myc proto-oncogene protein) induces transcription of Gja1 [ExTRI; PMID 12644583]
Nfatc4 (Nuclear factor of activated T-cells, cytoplasmic 4) induces transcription of Gja1 [ExTRI; PMID 21606195]
Phf5a (PHD finger-like domain-containing protein 5A) induces transcription of Gja1 [ExTRI; PMID 12810571]
Sfpq induces transcription of Gja1 [ExTRI; PMID 22669741]
Sp3 induces transcription of Gja1 [ExTRI; PMID 19339281]
Tbx15 induces transcription of Gja1 [ExTRI; PMID 15354864]
Tbx3 (T-box transcription factor TBX3) represses transcription of Gja1 [ExTRI; PMID 18285513]
Transcription factors without a cited paper, each regulates transcription of Gja1: A0A8I5ZMQ8, Foxa1, Gata2, Gata3 [PAZAR, DoRothEA confidence D]; Lef1 [ReMap, DoRothEA confidence D]
Phosphorylation at Tyr247 by Tyk2 [Sparser; PMID 27235399]
Phosphorylation at Ser255 by Egf [REACH; PMID 29600160]
Phosphorylation at Ser262 by Fgf2 [REACH, Sparser; PMID 21763271, 23882217, 32842488]; Prkce [REACH; PMID 21763271, 23882217]; Agt [REACH, Sparser; PMID 30419280]
Phosphorylation at Tyr265 by Tyk2 [Sparser; PMID 27235399]; Egf [REACH; PMID 31550517]
Phosphorylation at Ser279 by Egf [REACH; PMID 28769766]
Phosphorylation at Ser368 by Gja1 [REACH, RLIMS-P, Sparser; PMID 12697837, 21532342, 21630325, 23587598, 28174541]; Fgf2 [REACH, Sparser; PMID 20338032, 32842488]; Src [REACH; PMID 15350848]; Prkcd [REACH; PMID 20338032]; Ins1 [REACH; PMID 25760256]; A0A8I6G4B8 [REACH; PMID 25760256]; S1pr1 [REACH; PMID 26762268]; S1pr3 [REACH; PMID 26762268]; S1pr2 [REACH; PMID 26762268]; Cbx1 [REACH; PMID 29587860]; Pcsk7 [REACH, Sparser; PMID 23973256]; Aga [REACH, Sparser; PMID 21630325]; Pth [REACH, Sparser; PMID 21630325]; Cyp1b1 [Sparser; PMID 30414946]